Pathway: Glyoxylate and dicarboxylate metabolism - Afipia carboxydohydrogena
KEGG pathway pcax00630
Organism: Afipia carboxydohydrogena (Prokaryotes > Bacteria > Alphaproteobacteria > Afipia)
The steps and any description are KEGG's general ones. This genome's genes are matched to them by orthology.
Class: Metabolism > Carbohydrate metabolism

Glyoxylate cycle (module M00012, complete in this genome)
1. Acetyl-CoA + Oxaloacetate <=> Citrate. Citrate + CoA <=> Acetyl-CoA + H2O + Oxaloacetate (R00351, EC 2.3.3.1, 2.3.3.5). Catalysed by citrate synthase: gltA (AFIC_001596); 2-methylcitrate synthase: prpC (AFIC_002475).
2. Citrate <=> cis-Aconitate. Citrate <=> cis-Aconitate + H2O (R01325, EC 4.2.1.3). Catalysed by aconitate hydratase: acnA (AFIC_003078).
3. cis-Aconitate <=> Isocitrate. Isocitrate <=> cis-Aconitate + H2O (R01900, EC 4.2.1.3). Catalysed by aconitate hydratase: acnA.
4. Isocitrate => Glyoxylate. Isocitrate <=> Succinate + Glyoxylate (R00479, EC 4.1.3.1). Catalysed by isocitrate/methylisocitrate lyase: AFIC_002417.
5. Acetyl-CoA + Glyoxylate <=> (S)-Malate. (S)-Malate + CoA <=> Acetyl-CoA + H2O + Glyoxylate (R00472, EC 2.3.3.9). Catalysed by malate synthase: AFIC_000610.
6. (S)-Malate <=> Oxaloacetate. (S)-Malate + NAD+ <=> Oxaloacetate + NADH + H+ (R00342, EC 1.1.1.37). Catalysed by malate dehydrogenase: mdh (AFIC_003066).

Photorespiration (module M00532, partly present)
1. D-Ribulose 1,5-bisphosphate => 2-Phosphoglycolate + 3-Phospho-D-glycerate. D-Ribulose 1,5-bisphosphate + Oxygen <=> 3-Phospho-D-glycerate + 2-Phosphoglycolate (R03140, EC 4.1.1.39). Catalysed by ribulose-bisphosphate carboxylase large chain: AFIC_002628; ribulose-bisphosphate carboxylase small chain: AFIC_002627.
2. 2-Phosphoglycolate => Glycolate. 2-Phosphoglycolate + H2O <=> Glycolate + Orthophosphate (R01334, EC 3.1.3.18). Catalysed by phosphoglycolate phosphatase: AFIC_002007, AFIC_002624.
3. Glycolate + Oxygen <=> Glyoxylate + Hydrogen peroxide (R00475, EC 1.1.3.15). Catalysed by glycolate dehydrogenase FAD-linked subunit: AFIC_002812; glycolate dehydrogenase FAD-binding subunit: AFIC_002811; glycolate dehydrogenase iron-sulfur subunit: glcF (AFIC_002810).
4. Hydrogen peroxide => Oxygen. Reaction R00009. No gene is listed for this step.
5. From the product of step 3: Glyoxylate + L-Glutamate => 2-Oxoglutarate + Glycine. Glycine + 2-Oxoglutarate <=> Glyoxylate + L-Glutamate (R00372, EC 2.6.1.44). Catalysed by alanine-glyoxylate transaminase / serine-glyoxylate transaminase / serine-pyruvate transaminase: AFIC_000660, AFIC_002172, AFIC_002519.
Alternative to step 5: Glyoxylate => Glycine. L-Alanine + Glyoxylate <=> Pyruvate + Glycine (R00369, EC 2.6.1.44). Catalysed by alanine-glyoxylate transaminase / serine-glyoxylate transaminase / serine-pyruvate transaminase: AFIC_000660, AFIC_002172, AFIC_002519.
6. Glycine => L-Serine. 5,10-Methylenetetrahydrofolate + Glycine + H2O <=> Tetrahydrofolate + L-Serine (R00945, EC 2.1.2.1). Catalysed by glycine hydroxymethyltransferase: AFIC_001488.
7. L-Serine + Glyoxylate <=> Hydroxypyruvate + Glycine (R00588, EC 2.6.1.45). Catalysed by alanine-glyoxylate transaminase / serine-glyoxylate transaminase / serine-pyruvate transaminase: AFIC_000660, AFIC_002172, AFIC_002519.
8. Hydroxypyruvate => D-Glycerate. D-Glycerate + NAD+ <=> Hydroxypyruvate + NADH + H+ (R01388, EC 1.1.1.26). Catalysed by glyoxylate reductase: AFIC_000043.
9. D-Glycerate => 3-Phospho-D-glycerate. Reaction R01514. No gene is listed for this step.
10. From the product of step 7: Glycine => Ammonia. Glycine + Tetrahydrofolate + NAD+ <=> 5,10-Methylenetetrahydrofolate + Ammonia + CO2 + NADH + H+ (R01221, EC 1.4.1.27). Catalysed by glycine cleavage system P protein (glycine dehydrogenase): gcvP (AFIC_001172); dihydrolipoyl dehydrogenase: lpdA (AFIC_001625), lpdA (AFIC_003063); glycine cleavage system T protein (aminomethyltransferase): gcvT (AFIC_001174); glycine cleavage system H protein: gcvH (AFIC_001173).

Further reactions
Acetyl-CoA => Acetoacetyl-CoA. 2 Acetyl-CoA <=> CoA + Acetoacetyl-CoA (R00238, EC 2.3.1.9). Catalysed by acetyl-CoA C-acetyltransferase: AFIC_000365, AFIC_000946.
Acetoacetyl-CoA => (R)-3-Hydroxybutanoyl-CoA. (R)-3-Hydroxybutanoyl-CoA + NADP+ <=> Acetoacetyl-CoA + NADPH + H+ (R01977, EC 1.1.1.36). Catalysed by acetoacetyl-CoA reductase: phbB (AFIC_000366).
(2S)-Ethylmalonyl-CoA <=> (2R)-Ethylmalonyl-CoA (R09979, EC 5.1.99.1). Catalysed by methylmalonyl-CoA/ethylmalonyl-CoA epimerase: mce (AFIC_001565).
(S)-Methylmalonyl-CoA => (R)-Methylmalonyl-CoA. (R)-Methylmalonyl-CoA <=> (S)-Methylmalonyl-CoA (R02765, EC 5.1.99.1). Catalysed by methylmalonyl-CoA/ethylmalonyl-CoA epimerase: mce.
Glyoxylate => 2-Hydroxy-3-oxopropanoate. 2 Glyoxylate <=> 2-Hydroxy-3-oxopropanoate + CO2 (R00013, EC 4.1.1.47). Catalysed by tartronate-semialdehyde synthase: gcl (AFIC_002043).
Formate <=> CO2. Formate + NAD+ <=> H+ + CO2 + NADH (R00519, EC 1.17.1.9). Catalysed by formate dehydrogenase major subunit: fdnG (AFIC_000911); formate dehydrogenase iron-sulfur subunit: fdxH (AFIC_000912); formate dehydrogenase subunit gamma: AFIC_000913.
Oxalyl-CoA => Formyl-CoA. Oxalyl-CoA <=> Formyl-CoA + CO2 (R01908, EC 4.1.1.8). Catalysed by oxalyl-CoA decarboxylase: oxc (AFIC_002032).
Formyl-CoA => Oxalyl-CoA + Formate. Formyl-CoA + Oxalate <=> Formate + Oxalyl-CoA (R07290, EC 2.8.3.16). Catalysed by formyl-CoA transferase: frc (AFIC_002031).
Glycolate => Glyoxylate. Glycolate + Acceptor <=> Glyoxylate + Reduced acceptor (R00476, EC 1.1.99.14). Catalysed by glycolate dehydrogenase FAD-linked subunit: AFIC_002812; glycolate dehydrogenase FAD-binding subunit: AFIC_002811; glycolate dehydrogenase iron-sulfur subunit: glcF.
Glycolate <=> Glyoxylate. Glycolate + NAD+ <=> Glyoxylate + NADH + H+ (R00717, EC 1.1.1.26). Catalysed by glyoxylate reductase: AFIC_000043.
L-Glutamate => L-Glutamine. ATP + L-Glutamate + Ammonia <=> ADP + Orthophosphate + L-Glutamine (R00253, EC 6.3.1.2). Catalysed by glutamine synthetase: glnA (AFIC_001532).
Hydroxypyruvate <=> 2-Hydroxy-3-oxopropanoate (R01394, EC 5.3.1.22). Catalysed by hydroxypyruvate isomerase: hyi (AFIC_002042).
D-Glycerate <=> 2-Hydroxy-3-oxopropanoate. D-Glycerate + NAD+ <=> 2-Hydroxy-3-oxopropanoate + NADH + H+ (R01745, EC 1.1.1.60). Catalysed by 2-hydroxy-3-oxopropionate reductase: glxR (AFIC_002041).
D-Glycerate <=> 2-Hydroxy-3-oxopropanoate. D-Glycerate + NADP+ <=> 2-Hydroxy-3-oxopropanoate + NADPH + H+ (R01747, EC 1.1.1.60). Catalysed by 2-hydroxy-3-oxopropionate reductase: glxR.
D-Glycerate => 2-Phospho-D-glycerate. D-Glycerate + ATP <=> 2-Phospho-D-glycerate + ADP (R08572, EC 2.7.1.165). Catalysed by glycerate 2-kinase: AFIC_000567.
Acetate => Acetyl-CoA. ATP + Acetate + CoA <=> AMP + Diphosphate + Acetyl-CoA (R00235, EC 6.2.1.1). Catalysed by acetyl-CoA synthetase: acs (AFIC_000245).
(R,R)-Tartaric acid <=> Oxaloacetate. (R,R)-Tartaric acid <=> Oxaloacetate + H2O (R00339, EC 4.2.1.32). Catalysed by L(+)-tartrate dehydratase alpha subunit: AFIC_002279; L(+)-tartrate dehydratase beta subunit: AFIC_002278.
N-Formylderivatives => Formate. 10-Formyltetrahydrofolate + H2O <=> Formate + Tetrahydrofolate (R00944, EC 3.5.1.10). Catalysed by formyltetrahydrofolate deformylase: purU (AFIC_001055).
meso-Tartaric acid <=> 2-Hydroxy-3-oxosuccinate. meso-Tartaric acid + NAD+ <=> 2-Hydroxy-3-oxosuccinate + NADH + H+ (R02545, EC 1.1.1.93). Catalysed by tartrate dehydrogenase/decarboxylase / D-malate dehydrogenase: AFIC_000806, AFIC_001546.
(R,R)-Tartaric acid <=> 2-Hydroxy-3-oxosuccinate. (R,R)-Tartaric acid + NAD+ <=> 2-Hydroxy-3-oxosuccinate + NADH + H+ (R06180, EC 1.1.1.93). Catalysed by tartrate dehydrogenase/decarboxylase / D-malate dehydrogenase: AFIC_000806, AFIC_001546.

Compounds on the reference map, across all species
Oxygen; CO2; Ammonia; Pyruvate; Acetyl-CoA; L-Glutamate; 2-Oxoglutarate; Hydrogen peroxide; Acetate; Oxaloacetate; Glycine; Succinate; Glyoxylate; Formate; L-Glutamine; L-Serine; Succinyl-CoA; Propanoyl-CoA; Glycerone phosphate; Butanoyl-CoA; (S)-Malate; Citrate; Glycolate; Hydroxypyruvate; 3-Phospho-D-glycerate; Oxalate; D-Glycerate; Glycolaldehyde; Isocitrate; Oxalyl-CoA; Acetoacetyl-CoA; cis-Aconitate; meso-Tartaric acid; 2-Phospho-D-glycerate; (S)-Methylmalonyl-CoA; Formyl-CoA; Crotonoyl-CoA; Pentanoyl-CoA; (R,R)-Tartaric acid; Dihydroxyfumarate; 2-Phosphoglycolate; 4-Hydroxy-2-oxoglutarate; 2-Hydroxy-3-oxopropanoate; D-Ribulose 1,5-bisphosphate; (R)-Methylmalonyl-CoA; Ethylene glycol; Mesaconate; 3-Ethylmalate; 3-Oxalomalate; 3-Propylmalate; Formyl phosphate; 2-Hydroxy-3-oxoadipate; 2-Hydroxy-3-oxosuccinate; trans-2,3-Epoxysuccinate; (R)-3-Hydroxybutanoyl-CoA; L-threo-3-Methylaspartate; L-Malyl-CoA; L-erythro-3-Methylmalyl-CoA; 2-Methylfumaryl-CoA; N-Formylderivatives; (2S)-Ethylmalonyl-CoA; (2S)-Methylsuccinyl-CoA; (2R)-Ethylmalonyl-CoA; D-Ribulose 1-phosphate

Modules complete in this genome
Glyoxylate cycle (M00012)
Glycine cleavage system (M00621)

Related pathways
Glycolysis / Gluconeogenesis; Citrate cycle (TCA cycle); Pentose phosphate pathway; Ascorbate and aldarate metabolism; Fatty acid degradation; Purine metabolism; Alanine, aspartate and glutamate metabolism; Glycine, serine and threonine metabolism; Pyruvate metabolism; Carbon fixation by Calvin cycle; Vitamin B6 metabolism; Nitrogen metabolism
